# Naphthalene degradation - Bartonella kosoy
KEGG pathway bky00626
Organism: Bartonella kosoy (Prokaryotes > Bacteria > Alphaproteobacteria > Bartonella)
The steps and any description are KEGG's general ones. This genome's genes are matched to them by orthology.
Class: Metabolism > Xenobiotics biodegradation and metabolism

[Reactions]
1-Hydroxymethylnaphthalene => 1-Naphthaldehyde. 1-Hydroxymethylnaphthalene + NAD+ <=> 1-Naphthaldehyde + NADH + H+ (R06917, EC 1.1.1.1). Catalysed by alcohol dehydrogenase: D1093_07110.
(2-Naphthyl)methanol => 2-Naphthaldehyde. (2-Naphthyl)methanol + NAD+ <=> 2-Naphthaldehyde + NADH + H+ (R06927, EC 1.1.1.1). Catalysed by alcohol dehydrogenase: D1093_07110.

[Compounds on the reference map, across all species]
Catechol; Succinyl-CoA; 2,5-Dihydroxybenzoate; Salicylate; Naphthalene; (2-Naphthyl)methanol; 2,3-Dihydroxytoluene; Naphthalene-1,2-diol; 1-Hydroxy-2-naphthoate; cis-1,2-Dihydronaphthalene-1,2-diol; Salicylaldehyde; trans-o-Hydroxybenzylidenepyruvate; 2-Hydroxychromene-2-carboxylate; 4-Methylcatechol; 1-Methylnaphthalene; cis-1,2-Dihydroxy-1,2-dihydro-8-methylnaphthalene; 1,2-Dihydroxy-8-methylnaphthalene; 2-Hydroxy-8-methylchromene-2-carboxylate; 2-Hydroxy-3-methylbenzalpyruvate; 3-Methylsalicylaldehyde; 3-Methylsalicylate; 1-Hydroxymethylnaphthalene; 1-Naphthaldehyde; 1-Naphthoic acid; cis-1,2-Dihydroxy-1,2-dihydro-8-carboxynaphthalene; 1,2-Dihydroxy-8-carboxynaphthalene; 2-Carboxy-2-hydroxy-8-carboxychromene; 2-Hydroxy-3-carboxybenzalpyruvate; 3-Formylsalicylic acid; 2-Hydroxyisophthalic acid; 2-Methylnaphthalene; 2-Naphthaldehyde; 4-Formylsalicylic acid; 2-Naphthoic acid; cis-1,2-Dihydroxy-1,2-dihydro-7-methylnaphthalene; 4-Methylsalicylate; cis-1,2-Dihydroxy-1,2-dihydro-7-hydroxymethylnaphthalene; 1,2-Dihydroxy-7-hydroxymethylnaphthalene; 2-Hydroxy-7-hydroxymethylchromene-2-carboxylate; 2-Hydroxy-4-hydroxymethylbenzalpyruvate; 4-Hydroxymethylsalicylaldehyde; 4-Hydroxymethylsalicylate; 4-Hydroxymethylcatechol; 5,6,7,8-Tetrahydro-2-naphthoic acid; cis-2-Carboxycyclohexyl-acetic acid; Decahydro-2-naphthoic acid; Tetralin; 2-Naphtylmethylsuccinic acid; Naphthyl-2-methyl-succinyl-CoA; Naphthyl-2-methylene-succinyl-CoA; Naphthyl-2-hydroxymethyl-succinyl CoA; Naphthyl-2-oxomethyl-succinyl-CoA; 2-Naphthoyl-CoA; 1,6-Naphthalenedisulfonic acid; 2,6-Naphthalenedisulfonic acid; 1,2-Dihydroxynaphthalene-6-sulfonate; (Z)-4-(2-Hydroxy-5-sulfonatophenyl)-2-oxo-3-butenoate; 5-Sulfosalicylate; 1-Naphthalenesulfonic acid; 2-Naphthalenesulfonic acid

[Related pathways]
Tyrosine metabolism
